A KEGG organism pathway
Organism: Mucilaginibacter sp. cycad4 (Prokaryotes > Bacteria > Bacteroidota > Mucilaginibacter)
Derived from the reference map by orthology, which does not show that the pathway is active here.

## Reactions
* Trinitrotoluene => 4-Hydroxylamino-2,6-dinitrotoluene. Trinitrotoluene + 2 NADPH + 2 H+ <=> 4-Hydroxylamino-2,6-dinitrotoluene + 2 NADP+ + H2O (R08014, EC 1.-.-.-). Catalysed by N-ethylmaleimide reductase: SNE26_09255, SNE26_09270.
* Trinitrotoluene => 4-Hydroxylamino-2,6-dinitrotoluene. Trinitrotoluene + 2 NADH + 2 H+ <=> 4-Hydroxylamino-2,6-dinitrotoluene + 2 NAD+ + H2O (R08017, EC 1.-.-.-). Catalysed by N-ethylmaleimide reductase: SNE26_09255, SNE26_09270.
* Trinitrotoluene => 2-Hydroxylamino-4,6-dinitrotoluene. Trinitrotoluene + 2 NADH + 2 H+ <=> 2-Hydroxylamino-4,6-dinitrotoluene + 2 NAD+ + H2O (R08042, EC 1.-.-.-). Catalysed by N-ethylmaleimide reductase: SNE26_09255, SNE26_09270.

This pathway is Nitrotoluene degradation - Mucilaginibacter sp. cycad4.
KEGG pathway muy00633
Class: Metabolism > Xenobiotics biodegradation and metabolism
